A KEGG organism pathway
Organism: Neisseria lactamica (Prokaryotes > Bacteria > Betaproteobacteria > Neisseria)
Genes are placed on KEGG's reference pathway by orthology. The organism may not use every step.

## Reactions
D-Glucose 1-phosphate => UDP-glucose. UTP + D-Glucose 1-phosphate <=> Diphosphate + UDP-glucose (R00289, EC 2.7.7.9). Catalysed by UTP--glucose-1-phosphate uridylyltransferase: galU (NLA_15940).
D-Ribulose 5-phosphate <=> D-Xylulose 5-phosphate (R01529, EC 5.1.3.1). Catalysed by ribulose-phosphate 3-epimerase: rpe (NLA_10500).

This pathway is Pentose and glucuronate interconversions - Neisseria lactamica.
KEGG pathway nla00040
Class: Metabolism > Carbohydrate metabolism
